Organism: Prevotella multiformis DSM 16608. Proteins placed by automatic annotation (unreviewed entries).

Member: D-alanine--D-alanine ligase (EC 6.3.2.4). Genes: ddlA (HMPREF9141_0467, F0F4F1)
  2 D-alanine + ATP = D-alanyl-D-alanine + ADP + phosphate + H(+) [RHEA:11224]
Member: UDP-N-acetylmuramate dehydrogenase (EC 1.3.1.98). Genes: murB (HMPREF9141_1654, F0F7T7)
  UDP-N-acetyl-alpha-D-muramate + NADP(+) = UDP-N-acetyl-3-O-(1-carboxyvinyl)-alpha-D-glucosamine + NADPH + H(+) [RHEA:12248]
Member: glutamate racemase (EC 5.1.1.3). Genes: murI (HMPREF9141_0238, F0F3S2)
  L-glutamate = D-glutamate [RHEA:12813]
Member: UDP-N-acetylmuramoyl-L-alanine--D-glutamate ligase (EC 6.3.2.9). Genes: murD (HMPREF9141_1484, F0F7B7)
  UDP-N-acetyl-alpha-D-muramoyl-L-alanine + D-glutamate + ATP = UDP-N-acetyl-alpha-D-muramoyl-L-alanyl-D-glutamate + ADP + phosphate + H(+) [RHEA:16429]
Member: UDP-N-acetylglucosamine 1-carboxyvinyltransferase (EC 2.5.1.7). Genes: murA (HMPREF9141_1422, F0F755)
  phosphoenolpyruvate + UDP-N-acetyl-alpha-D-glucosamine = UDP-N-acetyl-3-O-(1-carboxyvinyl)-alpha-D-glucosamine + phosphate [RHEA:18681]
Member: UDP-N-acetylmuramate--L-alanine ligase (EC 6.3.2.8). Genes: murC (HMPREF9141_1481, F0F7B4)
  UDP-N-acetyl-alpha-D-muramate + L-alanine + ATP = UDP-N-acetyl-alpha-D-muramoyl-L-alanine + ADP + phosphate + H(+) [RHEA:23372]
Member: UDP-N-acetylmuramoyl-L-alanyl-D-glutamate--2,6-diaminopimelate ligase (EC 6.3.2.13). Genes: murE (HMPREF9141_1486, F0F7B9)
  UDP-N-acetyl-alpha-D-muramoyl-L-alanyl-D-glutamate + meso-2,6-diaminopimelate + ATP = UDP-N-acetyl-alpha-D-muramoyl-L-alanyl-gamma-D-glutamyl-meso-2,6-diaminopimelate + ADP + phosphate + H(+) [RHEA:23676]
Member: peptidoglycan glycosyltransferase (EC 2.4.99.28). Genes: mtgA (HMPREF9141_1638, F0F7S1)
  [GlcNAc-(1->4)-Mur2Ac(oyl-L-Ala-gamma-D-Glu-L-Lys-D-Ala-D-Ala)](n)-di-trans,octa-cis-undecaprenyl diphosphate + beta-D-GlcNAc-(1->4)-Mur2Ac(oyl-L-Ala-gamma-D-Glu-L-Lys-D-Ala-D-Ala)-di-trans,octa-cis-undecaprenyl diphosphate = [GlcNAc-(1->4)-Mur2Ac(oyl-L-Ala-gamma-D-Glu-L-Lys-D-Ala-D-Ala)](n+1)-di-trans,octa-cis-undecaprenyl diphosphate + di-trans,octa-cis-undecaprenyl diphosphate + H(+) [RHEA:23708]
Member: UDP-N-acetylmuramoyl-tripeptide--D-alanyl-D-alanine ligase (EC 6.3.2.10). Genes: murF (HMPREF9141_0411, F0F495)
  D-alanyl-D-alanine + UDP-N-acetyl-alpha-D-muramoyl-L-alanyl-gamma-D-glutamyl-meso-2,6-diaminopimelate + ATP = UDP-N-acetyl-alpha-D-muramoyl-L-alanyl-gamma-D-glutamyl-meso-2,6-diaminopimeloyl-D-alanyl-D-alanine + ADP + phosphate + H(+) [RHEA:28374]
Member: phospho-N-acetylmuramoyl-pentapeptide-transferase (EC 2.7.8.13). Genes: mraY (HMPREF9141_1485, F0F7B8)
  UDP-N-acetyl-alpha-D-muramoyl-L-alanyl-gamma-D-glutamyl-meso-2,6-diaminopimeloyl-D-alanyl-D-alanine + di-trans,octa-cis-undecaprenyl phosphate = di-trans,octa-cis-undecaprenyl diphospho-N-acetyl-alpha-D-muramoyl-L-alanyl-D-glutamyl-meso-2,6-diaminopimeloyl-D-alanyl-D-alanine + UMP [RHEA:28386]
Member: undecaprenyldiphospho-muramoylpentapeptide beta-N-acetylglucosaminyltransferase (EC 2.4.1.227). Genes: murG (HMPREF9141_1482, F0F7B5)
  di-trans,octa-cis-undecaprenyl diphospho-N-acetyl-alpha-D-muramoyl-L-alanyl-D-glutamyl-meso-2,6-diaminopimeloyl-D-alanyl-D-alanine + UDP-N-acetyl-alpha-D-glucosamine = di-trans,octa-cis-undecaprenyl diphospho-[N-acetyl-alpha-D-glucosaminyl-(1->4)]-N-acetyl-alpha-D-muramoyl-L-alanyl-D-glutamyl-meso-2,6-diaminopimeloyl-D-alanyl-D-alanine + UDP + H(+) [RHEA:31227]

Pathway: peptidoglycan biosynthesis (cell wall biogenesis) in Prevotella multiformis DSM 16608.
